L-isoleucine biosynthesis in Mesorhizobium metallidurans STM 2683

Class: Amino-acid biosynthesis. Proteins placed by automatic annotation (unreviewed entries).

Sub-pathway: 2-oxobutanoate from L-threonine
Step 1 of 1: threonine ammonia-lyase (EC 4.3.1.19). Genes: ilvA (MESS2_350005, M5ERB7)
  L-threonine = 2-oxobutanoate + NH4(+) [RHEA:22108]

Sub-pathway: 2-oxobutanoate from pyruvate
Step 1 of 3: (R)-citramalate synthase (EC 2.3.3.21). Genes: MESS2_200012 (M5EML3)
  pyruvate + acetyl-CoA + H2O = (3R)-citramalate + CoA + H(+) [RHEA:19045]

Sub-pathway: L-isoleucine from 2-oxobutanoate
Step 1 of 4: acetolactate synthase (EC 2.2.1.6). Genes: ilvH (MESS2_620038, M5ES01), ilvI (MESS2_620039, M5EUI6)
  2 pyruvate + H(+) = (2S)-2-acetolactate + CO2 [RHEA:25249]
Step 2 of 4: ketol-acid reductoisomerase (NADP(+)) (EC 1.1.1.86); ketol-acid reductoisomerase [NAD(P)(+)] (EC 1.1.1.383). Genes: ilvC (MESS2_620023, M5ERZ0)
  (2R)-2,3-dihydroxy-3-methylbutanoate + NADP(+) = (2S)-2-acetolactate + NADPH + H(+) [RHEA:22068]
  (2R,3R)-2,3-dihydroxy-3-methylpentanoate + NADP(+) = (S)-2-ethyl-2-hydroxy-3-oxobutanoate + NADPH + H(+) [RHEA:13493]
Step 3 of 4: dihydroxy-acid dehydratase (EC 4.2.1.9). Genes: ilvD (MESS2_560027, M5ERH8)
  (2R)-2,3-dihydroxy-3-methylbutanoate = 3-methyl-2-oxobutanoate + H2O [RHEA:24809]
  (2R,3R)-2,3-dihydroxy-3-methylpentanoate = (S)-3-methyl-2-oxopentanoate + H2O [RHEA:27694]
Step 3 of 4: dihydroxy-acid dehydratase (EC 4.2.1.9). Genes: ilvD (MESS2_1050013, M5EFS7)
  (2R,3R)-2,3-dihydroxy-3-methylpentanoate = (S)-3-methyl-2-oxopentanoate + H2O [RHEA:27694]
  (2R)-2,3-dihydroxy-3-methylbutanoate = 3-methyl-2-oxobutanoate + H2O [RHEA:24809]
Step 4 of 4: branched-chain-amino-acid transaminase (EC 2.6.1.42). Genes: ilvE (MESS2_790096, M5EV00)
  L-leucine + 2-oxoglutarate = 4-methyl-2-oxopentanoate + L-glutamate [RHEA:18321]
  L-valine + 2-oxoglutarate = 3-methyl-2-oxobutanoate + L-glutamate [RHEA:24813]
  L-isoleucine + 2-oxoglutarate = (S)-3-methyl-2-oxopentanoate + L-glutamate [RHEA:24801]
Step 4 of 4: branched-chain-amino-acid transaminase (EC 2.6.1.42). Genes: MESS2_150013 (M5ELC6)
  L-isoleucine + 2-oxoglutarate = (S)-3-methyl-2-oxopentanoate + L-glutamate [RHEA:24801]
  L-leucine + 2-oxoglutarate = 4-methyl-2-oxopentanoate + L-glutamate [RHEA:18321]
  L-valine + 2-oxoglutarate = 3-methyl-2-oxobutanoate + L-glutamate [RHEA:24813]
